N-acetylneuraminate metabolism in Amazona guildingii

Class: Amino-sugar metabolism. Proteins placed by automatic annotation (unreviewed entries).

Member: N-acylneuraminate cytidylyltransferase (EC 2.7.7.43). Genes: Cmas (AMAGUI_R02822, A0A7L0MKD7)
  an N-acylneuraminate + CTP = a CMP-N-acyl-beta-neuraminate + diphosphate [RHEA:11344]
